UMP biosynthesis via salvage pathway in Actinoplanes lutulentus

Class: Pyrimidine metabolism. Proteins placed by automatic annotation (unreviewed entries).

Sub-pathway: UMP from uracil
Step 1 of 1: uracil phosphoribosyltransferase (EC 2.4.2.9). Genes: B0I29_1137 (A0A327Z5X8)
  UMP + diphosphate = 5-phospho-alpha-D-ribose 1-diphosphate + uracil [RHEA:13017]
